Organism: Citrus sinensis
Source: SweetorangeCyc enzyme list, placed on PMN pathways by enzyme name (computationally predicted pathway/genome database)

Reactions in order:
1. β-D-fructofuranose 6-phosphate <=> D-mannopyranose 6-phosphate (EC 5.3.1.8)
   enzyme: mannose-6-phosphate isomerase, encoded by ORANGE1.1G014147M.G, ORANGE1.1G013464M.G
2. D-mannopyranose 6-phosphate => α-D-mannose 1-phosphate (EC 5.4.2.8)
   enzyme: phosphomannomutase, encoded by ORANGE1.1G038498M.G, ORANGE1.1G021442M.G, ORANGE1.1G023423M.G, ORANGE1.1G012505M.G
3. H+ + α-D-mannose 1-phosphate + GTP => GDP-α-D-mannose + diphosphate (EC 2.7.7.13)
   enzyme: mannose-1-phosphate guanylyltransferase, encoded by ORANGE1.1G018060M.G, ORANGE1.1G015259M.G, ORANGE1.1G015225M.G
4. GDP-α-D-mannose <=> GDP-β-L-galactose (EC 5.1.3.18)
   enzyme: GDP-D-mannose:GDP-L-gulose epimerase, encoded by ORANGE1.1G017216M.G, ORANGE1.1G044498M.G
5. GDP-β-L-galactose + phosphate => H+ + GDP + β-L-galactose 1-phosphate (EC 2.7.7.69)
   enzyme: GDP-L-galactose phosphorylase, encoded by ORANGE1.1G012827M.G, ORANGE1.1G045630M.G, ORANGE1.1G040147M.G, ORANGE1.1G018301M.G
6. β-L-galactose 1-phosphate + H2O => L-galactopyranose + phosphate (EC 3.1.3.93)
   enzyme: L-galactose 1-phosphate phosphatase, encoded by ORANGE1.1G021904M.G, ORANGE1.1G022121M.G
7. L-galactopyranose + NAD+ => H+ + L-galactono-1,4-lactone + NADH (EC 1.1.1.316)
   enzyme: L-galactose dehydrogenase, encoded by ORANGE1.1G025396M.G
8. 2 oxidized c-type cytochrome + L-galactono-1,4-lactone => L-ascorbate + 2 reduced c-type cytochrome + 3 H+ (EC 1.3.2.3)
   enzyme: L-galactono-1,4-lactone dehydrogenase, encoded by ORANGE1.1G017772M.G

Genes (19): ORANGE1.1G014147M.G, ORANGE1.1G013464M.G, ORANGE1.1G038498M.G, ORANGE1.1G021442M.G, ORANGE1.1G023423M.G, ORANGE1.1G012505M.G, ORANGE1.1G018060M.G, ORANGE1.1G015259M.G, ORANGE1.1G015225M.G, ORANGE1.1G017216M.G, ORANGE1.1G044498M.G, ORANGE1.1G012827M.G, ORANGE1.1G045630M.G, ORANGE1.1G040147M.G, ORANGE1.1G018301M.G, ORANGE1.1G021904M.G, ORANGE1.1G022121M.G, ORANGE1.1G025396M.G, ORANGE1.1G017772M.G

This is the pathway L-ascorbate biosynthesis I (L-galactose pathway)

Identifier: PWY-882
Synonyms: vitamin C biosynthesis; ascorbic acid biosynthesis; L-ascorbic acid biosynthesis I; Smirnoff-Wheeler pathway
Pathway class: Ascorbate Biosynthesis
Evidence in the reference record: computational

Summary (from the reference record of this pathway):
Ascorbate (vitamin C) is an important antioxidant and an enzyme cofactor. Higher plants and higher animals (but not humans) can synthesize ascorbate. Plants provide the major dietary vitamin C source for humans. The plant ascorbate biosynthesis pathways have only been recently proposed. They differ from what was found in mammals. About the different routes of ascorbate biosynthesis in plants: The existence of alternative routes in plants and the contribution of each route to ascorbate biosynthesis in vivo have been under debate. Wheeler et al originally proposed a so called linear L-galactose pathway (depicted here) that will require PMI (phosphomannose isomerase), PMM (phosphomannomutase) and VTC1 (GDP-D-mannose pyrophosphorylase) among the others [PMID 9620799]. The failure of detecting PMI activity in many plants in the past has prompted the search for alternative routes and the subsequent proposal of the L-gulose pathway (see L-ascorbate biosynthesis II (plants, L-gulose pathway)) [PMID 12954627], VTC2 cycle (see VTC2 cycle) [PMID 17485667], and extended VTC2 cycle (see extended VTC2 cycle) [PMID 17950389]. However, the recent detection of PMI activity in Arabidopsis, the lower ascorbate contents observed in a PMI silencing line of tobacco, and conversely the higher ascorbate contents obtained in a PMI over-expressing line, and the lower ascorbate levels in the Arabidopsis VTC1 mutants all argue in favor of the linear L-galactose pathway (reviewed in [PMID 18824398]). Another controversial is on VTC2/VTC5. Two activities of VTC2 have been reported, GDP-L-galactose phosphorylase and GDP-L-galactose: hexose-1-P guanylyltransferase. One study suggested the major activity of VTC2 being the guanylyltransferase activity [PMID 17485667], whereas another study suggested phosphorylase being the major activity of VTC2 [PMID 17462988]. The guanylyltransferase activity is critical for the VTC2 cycle and the extended VTC2 cycle. Nonetheless, both activities lead to the formation of L-galactose-1-P, an intermediate in the L-galactose pathway. Arabidopsis double mutants of VTC2/VTC5 are seedling lethal, which can be rescued by supplementation with L-galactose [PMID 17877701]. It demonstrates that the L-galactose pathway is a critical source of ascorbate, at least in Arabidopsis. The extended VTC2 cycle, includes an extra yet unidentified enzyme in comparison with the VTC2 cycle. The putative GDP-D-mannose 2"-epimerase catalyzes the reversible conversion of GDP-D-glucose to GDP-D-mannose. GDP-D-glucose, that can be formed by VTC2, strongly inhibits the GDP-D-mannose 3",5"-epimerase, another enzyme in the VTC2 cycle. Thus, the conversion of the "toxic" GDP-D-glucose by the extended VTC2 cycle puts the pathway in favor over the original VTC2 cycle (reviewed in [PMID 17950389]). In addition, the extended VTC2 cycle can make direct use of D-glucose-1-P which is derived from photosynthesis. The intermediate GDP-sugars in ascorbate biosynthesis are also substrates for cell wall polysaccharides and protein glycosylation. Regulation of ascorbate biosynthesis: Ascorabte biosynthesis is regulated at multiple levels (reviewed in [PMID 18824398]). Jasmonates, which have been shown to increase ascorbate levels in Arabidopsis, were found to induce expression of several genes in the ascorbate biosynthesis pathway, including VTC1, GME (GDP-D-mannose 3",5"-epimerase), and VTC2/VTC5. In addition, VTC2/VTC5, VTC4 (L-galactose-1-P phosphatase), and L-galactono-1,4-lactone dehydrogenase which catalyzes the last step of the L-galactose pathway, were shown regulated by light. The enzyme activity of GME was found under feedback inhibition. Feedback inhibition of VTC2, not at the enzyme activity level, were indicated at the transcriptional level. Experiments with Arabidopsis cell suspension culture indicate that the rate limiting step in ascorbate biosynthesis occurs between D-mannose and L-galactose [PMID 10517845, 16413588]. GME possibly catalyzes the rate limiting step in this pathway [PMID 16413588].
